Post-translational modification: synthesis of GPI-anchored proteins

Organism: Plasmodium falciparum
Source: Reactome R-PFA-163125; GO: C-terminal protein lipidation (GO:0006501)

Inferred computationally, by protein orthology, from the curated human pathway; names of forms and residue numbers follow that pathway's proteins.

Parent pathway: Post-translational protein modification
Contains the pathways:
- Synthesis of glycosylphosphatidylinositol (GPI)

Members (sub-pathways included) (4): PF3D7_0615300, PF3D7_0624700, PF3D7_1247300, PF3D7_1341600